Regulon: LOC103855300 targets
Species: Brassica rapa
Database: PlantRegMap
Product: zinc-finger homeodomain protein 1
Method: promoter motif matches that lie in conserved elements or pass the FunTFBS conservation filter

Targets with a functional binding site (FunTFBS) (14):
LOC103847982, LOC103834490, LOC103865865, LOC103858554, LOC103838054, LOC103871980, LOC103863496, LOC103832522, LOC103843352, LOC103857355, LOC103866134, LOC103848829, LOC103864045, LOC103871078

Targets with a motif in a conserved element (46):
LOC103874036 LOC103871766 LOC103836561 LOC103843635 LOC103835967 LOC103860714 LOC103865597 LOC103859489 LOC103854493 LOC103828069 LOC103833311 LOC103873746 LOC103856612 LOC103830861 LOC103857830 LOC103843645 LOC103855586 LOC103870808 LOC103836306 LOC103860926 LOC103845393 LOC103855707 LOC103862964 LOC103830802 LOC103873094
LOC103850305 LOC103849914 LOC103857952 LOC103862804 LOC103853408 LOC103875229 LOC103836787 LOC103828206 LOC103856518 LOC103840487 LOC103831567 LOC103835965 LOC103866335 LOC103860959 LOC103827972 LOC103847247 LOC103868048 LOC103846493 LOC103868724 LOC103860372 LOC103866751
